Organism: Citrus clementina
Source: MapMan bin assignment (PLAZA 5.0)

Genes assigned to this bin (1):
- LOC18049697 (WD repeat and HMG-box DNA-binding protein 1)

MapMan bin: Chromatin organisation > post-translational histone modification > PRC1 bifunctional histone ubiquitination and methylation reader complex > core components > LHP1-regulatory component ELP1
Identifier: 12.3.6.1.5
Parent bin: Chromatin organisation > post-translational histone modification > PRC1 bifunctional histone ubiquitination and methylation reader complex > core components
